Organism: Zea mays Tzi8
Source: MaizeGDB_E2P2_Tzi8 E2P2 pathway table (computationally predicted pathway/genome database)

Steps:
1. 2'-deoxymugineate + 2-oxoglutarate + dioxygen => H+ + mugineate + succinate + CO2 (EC 1.14.11.24)
   enzyme: 2'-deoxymugineic-acid 2'-dioxygenase, encoded by Zm00042ab142340, Zm00042ab199260, Zm00042ab276590, Zm00042ab325240
2. mugineate + 2-oxoglutarate + dioxygen => 3-epihydroxymugineate + succinate + CO2 (EC 1.14.11.25)
   no enzyme is linked to this step in the database
3. 2'-deoxymugineate + 2-oxoglutarate + dioxygen => 3-epihydroxy-2'-deoxymugineate + succinate + CO2 + H+ (EC 1.14.11.25)
   no enzyme is linked to this step in the database

Genes (4): Zm00042ab142340, Zm00042ab199260, Zm00042ab276590, Zm00042ab325240

This is the pathway hydroxylated mugineic acid phytosiderophore biosynthesis

Identifier: PWY-5925
Synonyms: MA biosynthesis
Pathway class: Siderophore and Metallophore Biosynthesis
Linked pathways: 2'-deoxymugineate -> 2'-deoxymugineic acid phytosiderophore biosynthesis
Expected taxonomic range: Poales
Expected taxonomic range: Poales
References: PMID 11117263, 8061321, 11346963, 9952442

Summary (from the reference record of this pathway):
Graminaceous plants use the chelating method for iron absorption also referred to as Fe(III)-phytosiderophore transport or strategy II Fe-uptake. Fe-chelating compounds are secreted into the rhizopshere, these compounds have six coordination sites (3 -COOH, 2 -NH and 1 -OH) that bind to Fe. These compounds are called mugineate family siderophores and seven compounds have been identified. Extensive biochemical and physiological studies have resulted in the entire pathway being worked out along with the corresponding genes being cloned [PMID 8061321]. Variations in the amounts of phytosiderophore secreted leading to increased tolerance in some species allows the possibility of engineering the critical enzymes into non-resistant species[PMID 11346963]. Hordeum vulgare secretes very high amounts of mugineate's including the hydroxylated ones 3-epihydroxy-2'-deoxymugineate and 3-epihydroxymugineate and is also the most resistant to Fe-deficieny [PMID 9952442].
